MapMan bin: Protein modification > acetylation > NatA/NatE N-terminal acetylase complexes
Species: Spirodela polyrhiza
Database: MapMan bin assignment (MapMan store resource 545)
Identifier: 18.2.1
Parent bin: Protein modification > acetylation
Child terms with annotated genes: Protein modification > acetylation > NatA/NatE N-terminal acetylase complexes > NatA catalytic component NAA10 (1); Protein modification > acetylation > NatA/NatE N-terminal acetylase complexes > NatE catalytic component NAA50 (1); Protein modification > acetylation > NatA/NatE N-terminal acetylase complexes > shared auxiliary component NAA15 (1); Protein modification > acetylation > NatA/NatE N-terminal acetylase complexes > shared regulatory component HYPK (1)

Protein modification > acetylation > NatA/NatE N-terminal acetylase complexes > NatA catalytic component NAA10 (1):
spipo16g0051700

Protein modification > acetylation > NatA/NatE N-terminal acetylase complexes > NatE catalytic component NAA50 (1):
- spipo27g0018000

Protein modification > acetylation > NatA/NatE N-terminal acetylase complexes > shared auxiliary component NAA15 (1):
spipo21g0011900

Protein modification > acetylation > NatA/NatE N-terminal acetylase complexes > shared regulatory component HYPK (1):
spipo6g0021100
